Synechococcus sp. CC9311
========================

Carbohydrate-active enzymes of this genome, by CAZy family (locus or protein name [GenBank protein]).
Taxonomy ID: 64471
Lineage: cellular organisms; Bacteria; Bacillati; Cyanobacteriota/Melainabacteria group; Cyanobacteriota; Cyanophyceae; Synechococcales; Synechococcaceae; Synechococcus; unclassified Synechococcus
Glycoside Hydrolases (GH) in 17 proteins; GlycosylTransferases (GT) in 36 proteins; Carbohydrate Esterases (CE) in 2 proteins; Carbohydrate-Binding Modules (CBM) in 3 proteins

GH3 (1): sync_2563 [ABI47340.1]
GH13 (3): sync_0567 [ABI45419.1]; sync_0361 [ABI45857.1]; sync_0570 [ABI45950.1]
GH23 (1): sync_0323 [ABI45427.1]
GH38 (1): sync_0308 [ABI46314.1]
GH44 (1): sync_1467 [ABI45742.1]
GH57 (1): sync_0975 (possible fragment) [ABI45566.1]
GH77 (1): sync_1015 [ABI47644.1]
GH100 (1): sync_0551 [ABI47501.1]
GH104 (2): sync_1864 [ABI45324.1]; sync_1433 [ABI46176.1]
GH116 (1): sync_0818 [ABI45792.1]
GHnc (2): sync_1178 [ABI45334.1]; sync_1914 [ABI46832.1]
GT2 (9): sync_0592 [ABI45170.1]; sync_2564 [ABI45264.1]; sync_1465 [ABI45641.1]; sync_1661 [ABI46008.1]; sync_1770 [ABI46542.1]; sync_0061 [ABI46641.1]; sync_0401 [ABI46925.1]; sync_0139 [ABI46949.1]; sync_1936 [ABI47150.1]
GT4 (10): sync_0220 [ABI45286.1]; sync_0222 [ABI45426.1]; sync_2936 [ABI45495.1]; sync_0052 [ABI45827.1]; sync_0602 [ABI45922.1]; sync_0217 [ABI45983.1]; sync_0221 [ABI46319.1]; sync_2103 [ABI46565.1]; sync_0085 [ABI47290.1]; sync_0223 [ABI47629.1]
GT5 (1): sync_1529 [ABI46119.1]
GT9 (1): sync_2139 [ABI45783.1]
GT11 (1): sync_0141 [ABI47692.1]
GT19 (1): sync_2211 [ABI47766.1]
GT20 (1): sync_1401 [ABI46901.1]
GT26 (1): sync_0282 [ABI46935.1]
GT28 (1): sync_2714 [ABI46885.1]
GT35 (1): sync_0205 [ABI46130.1]
GT51 (2): sync_1562 [ABI45390.1]; sync_0695 [ABI46999.1]
GT81 (1): sync_0360 [ABI47417.1]
GT83 (1): sync_2104 [ABI45919.1]
GT119 (2): sync_0465 [ABI45291.1]; sync_2326 [ABI45698.1]
GT121 (1): sync_0327 [ABI46943.1]
GTnc (2): sync_0155 [ABI45567.1]; sync_2457 [ABI47345.1]
CE9 (1): sync_2639 [ABI46582.1]
CE11 (1): sync_2214 [ABI46664.1]
CBM2 (1): sync_2705 (partial) [ABI45934.1]
CBM48+GH13 (2): sync_2193 [ABI46631.1]; sync_1886 [ABI47007.1]